Organism: Pantoea cypripedii. Proteins placed by automatic annotation (unreviewed entries).

Sub-pathway: S-adenosylmethioninamine from S-adenosyl-L-methionine
Step 1 of 1: adenosylmethionine decarboxylase (EC 4.1.1.50). Genes: speD (HA50_03665, A0A1X1ER71)
  S-adenosyl-L-methionine + H(+) = S-adenosyl 3-(methylsulfanyl)propylamine + CO2 [RHEA:15981]

Pathway: S-adenosylmethioninamine biosynthesis (amine and polyamine biosynthesis) in Pantoea cypripedii.
